One carbon pool by folate - Rhodococcus jostii
KEGG pathway rha00670
Organism: Rhodococcus jostii (Prokaryotes > Bacteria > Actinomycetota > Rhodococcus)
The steps and any description are KEGG's general ones. This genome's genes are matched to them by orthology.
Class: Metabolism > Metabolism of cofactors and vitamins

C1-unit interconversion, prokaryotes (module M00140, partly present)
1. Tetrahydrofolate <=> 5,10-Methylenetetrahydrofolate. 5,10-Methylenetetrahydrofolate + Glycine + H2O <=> Tetrahydrofolate + L-Serine (R00945, EC 2.1.2.1). Catalysed by glycine hydroxymethyltransferase: glyA3 (RHA1_ro05335), glyA1 (RHA1_ro01820), glyA2 (RHA1_ro02933), glyA4 (RHA1_ro05859).
2. 5,10-Methylenetetrahydrofolate <=> 5,10-Methenyltetrahydrofolate. 5,10-Methylenetetrahydrofolate + NADP+ <=> 5,10-Methenyltetrahydrofolate + NADPH (R01220, EC 1.5.1.5). Catalysed by methylenetetrahydrofolate dehydrogenase (NADP+) / methenyltetrahydrofolate cyclohydrolase: folD (RHA1_ro06234), RHA1_ro01817.
3. 5,10-Methenyltetrahydrofolate <=> 10-Formyltetrahydrofolate. 5,10-Methenyltetrahydrofolate + H2O <=> 10-Formyltetrahydrofolate + H+ (R01655, EC 3.5.4.9). Catalysed by methylenetetrahydrofolate dehydrogenase (NADP+) / methenyltetrahydrofolate cyclohydrolase: folD, RHA1_ro01817; methenyltetrahydrofolate cyclohydrolase: RHA1_ro01816.
4. 10-Formyltetrahydrofolate <=> Tetrahydrofolate. Reaction R00943. No gene is listed for this step.

Further reactions
5-Methyltetrahydrofolate <=> Tetrahydrofolate. 5-Methyltetrahydrofolate + L-Homocysteine <=> Tetrahydrofolate + L-Methionine (R00946, EC 2.1.1.13). Catalysed by 5-methyltetrahydrofolate--homocysteine methyltransferase: metH (RHA1_ro00859).
Tetrahydrofolate <=> 5,10-Methylenetetrahydrofolate. [Protein]-S8-aminomethyldihydrolipoyllysine + Tetrahydrofolate <=> Dihydrolipoylprotein + 5,10-Methylenetetrahydrofolate + Ammonia (R04125, EC 2.1.2.10). Catalysed by glycine cleavage system T protein (aminomethyltransferase): gcvT1 (RHA1_ro01148), gcvT2 (RHA1_ro02931).
5,10-Methylenetetrahydrofolate <=> Dihydrofolate. dUMP + 5,10-Methylenetetrahydrofolate <=> Dihydrofolate + dTMP (R02101, EC 2.1.1.45). Catalysed by thymidylate synthase: RHA1_ro02248.
Dihydrofolate <=> Tetrahydrofolate. Tetrahydrofolate + NAD+ <=> Dihydrofolate + NADH + H+ (R00936, EC 1.5.1.3). Catalysed by dihydrofolate reductase: RHA1_ro02249.
Dihydrofolate <=> Tetrahydrofolate. Tetrahydrofolate + NADP+ <=> Dihydrofolate + NADPH + H+ (R00939, EC 1.5.1.3). Catalysed by dihydrofolate reductase: RHA1_ro02249.
5,10-Methylenetetrahydrofolate <=> Tetrahydrofolate. 5,10-Methylenetetrahydrofolate + dUMP + NADPH + H+ <=> Tetrahydrofolate + dTMP + NADP+ (R06613, EC 2.1.1.148). Catalysed by thymidylate synthase (FAD): RHA1_ro06746.
5,10-Methylenetetrahydrofolate => 5-Methyltetrahydrofolate. 5-Methyltetrahydrofolate + NAD+ <=> 5,10-Methylenetetrahydrofolate + NADH + H+ (R07168, EC 1.5.1.54). Catalysed by methylenetetrahydrofolate reductase (NADH): RHA1_ro01105.
5,10-Methenyltetrahydrofolate => Folinic acid. Folinic acid <=> 5,10-Methenyltetrahydrofolate + H2O (R02300, EC 2.1.2.10). Catalysed by glycine cleavage system T protein (aminomethyltransferase): gcvT1, gcvT2.
Folinic acid => 5,10-Methenyltetrahydrofolate. ATP + Folinic acid + H+ <=> ADP + Orthophosphate + 5,10-Methenyltetrahydrofolate (R02301, EC 6.3.3.2). Catalysed by 5-formyltetrahydrofolate cyclo-ligase: RHA1_ro05631.
5,10-Methenyltetrahydrofolate => Tetrahydrofolate. 5'-Phosphoribosylglycinamide + 5,10-Methenyltetrahydrofolate + H2O <=> 5'-Phosphoribosyl-N-formylglycinamide + Tetrahydrofolate (R04326, EC 2.1.2.2). Catalysed by phosphoribosylglycinamide formyltransferase 1: purN (RHA1_ro05578).
10-Formyltetrahydrofolate => Tetrahydrofolate. 10-Formyltetrahydrofolate + H2O <=> Formate + Tetrahydrofolate (R00944, EC 3.5.1.10). Catalysed by formyltetrahydrofolate deformylase: RHA1_ro02096, RHA1_ro01818.
10-Formyltetrahydrofolate => Tetrahydrofolate. L-Methionyl-tRNA + 10-Formyltetrahydrofolate <=> Tetrahydrofolate + N-Formylmethionyl-tRNA (R03940, EC 2.1.2.9). Catalysed by methionyl-tRNA formyltransferase: RHA1_ro04712, fmt (RHA1_ro07163).
10-Formyltetrahydrofolate <=> Tetrahydrofolate. 10-Formyltetrahydrofolate + 5'-Phosphoribosylglycinamide <=> Tetrahydrofolate + 5'-Phosphoribosyl-N-formylglycinamide (R04325, EC 2.1.2.2). Catalysed by phosphoribosylglycinamide formyltransferase 1: purN.
10-Formyltetrahydrofolate <=> Tetrahydrofolate. 10-Formyltetrahydrofolate + 1-(5'-Phosphoribosyl)-5-amino-4-imidazolecarboxamide <=> Tetrahydrofolate + 1-(5'-Phosphoribosyl)-5-formamido-4-imidazolecarboxamide (R04560, EC 2.1.2.3). Catalysed by phosphoribosylaminoimidazolecarboxamide formyltransferase / IMP cyclohydrolase: purH (RHA1_ro05579).
Folate => Tetrahydrofolate. Tetrahydrofolate + 2 NAD+ <=> Folate + 2 NADH + 2 H+ (R00937, EC 1.5.1.3). Catalysed by dihydrofolate reductase: RHA1_ro02249.
Folate => Tetrahydrofolate. Tetrahydrofolate + 2 NADP+ <=> Folate + 2 NADPH + 2 H+ (R00940, EC 1.5.1.3). Catalysed by dihydrofolate reductase: RHA1_ro02249.
Folate <=> Dihydrofolate. Dihydrofolate + NAD+ <=> Folate + NADH + H+ (R02235, EC 1.5.1.3). Catalysed by dihydrofolate reductase: RHA1_ro02249.
Folate <=> Dihydrofolate. Dihydrofolate + NADP+ <=> Folate + NADPH + H+ (R02236, EC 1.5.1.3). Catalysed by dihydrofolate reductase: RHA1_ro02249.

Modules complete in this genome
Tetrahydrofolate biosynthesis, GTP => THF (M00126)
Methionine degradation (M00035)
Cysteine biosynthesis, homocysteine + serine => cysteine (M00338)
Betaine biosynthesis, choline => betaine (M00555)
Glycine cleavage system (M00621)
